# Autophagy - yeast - Paracoccidioides brasiliensis
KEGG pathway pbn04138
Organism: Paracoccidioides brasiliensis (Eukaryotes > Fungi > Ascomycetes > Eurotiomycetes)
Genes are placed on KEGG's reference pathway by orthology. The organism may not use every step.
Class: Cellular Processes > Transport and catabolism

Autophagy is a non-selective and bulk intracellular degradation system of eukaryotic cells and is highly conserved from yeast to human. In this process, the double-membrane vesicle, known as autophagosome, is formed and sequesters organelles or portions of cytosol. The autophagosome is subsequently fused with the vacuole for breakdown by resident hydrolases, and the resulting metabolites are delivered for reuse. In yeast, nutrient withdrawal is the primary stimulus that induces autophagy. Autophagy plays a central role in normal development and cell homeostasis of yeast.

Interactions and regulation (reference wiring, genes placed by orthology)
Key: -> activation, -| inhibition, => induced expression, =| repressed expression, --- binding, -+- dissociation, ..> indirect effect, -/- lost interaction, ... state change.
PADG_05282 [KRAS]/PADG_05489 [KRAS]/PADG_05946 [KRAS] -> PADG_07154 [PKA]/PADG_07326 [PKA]
PADG_07154 [PKA]/PADG_07326 [PKA] -| PADG_03153 [ULK2]; PADG_03569 [ATG13] (phosphorylation, indirect effect)
PADG_03569 [ATG13] -> PADG_04926 [ATG9]; PADG_03153 [ULK2]; PADG_07100 [ATG17]
PADG_03153 [ULK2] -> PADG_04926 [ATG9]; PADG_04824 [ATG2] (phosphorylation)
PADG_04824 [ATG2] -> PADG_04926 [ATG9]; PADG_05551 [WIPI1_2]
PADG_04926 [ATG9] --- PADG_00760 [ATG27]; PADG_00661 [ATG11]
PADG_04926 [ATG9] -> PADG_05551 [WIPI1_2]
PADG_07100 [ATG17] -> PADG_04926 [ATG9]
PADG_11885 [RAPTOR] --- PADG_00357 [MTOR]
PADG_03004 [MLST8] --- PADG_00357 [MTOR]
the complex of PADG_03153 [ULK2] + PADG_06441 [SNF1] + PADG_08255 [SAK1] -> PADG_06441 [SNF1] (phosphorylation)
PADG_06441 [SNF1] -> PADG_03153 [ULK2] (indirect effect)
PADG_02125 [ACTR2] group (PADG_02125 [ACTR2], PADG_05538 [ACTR3], PADG_00945 [ARPC5], PADG_07930 [ARPC4], PADG_02401 [ARPC3], PADG_03959 [ARPC1A_B], PADG_07733 [ARPC2]) -> PADG_00661 [ATG11]
PADG_04921 [SPT]/PADG_01990 [SPT] -| the complex of PADG_11885 [RAPTOR] + PADG_00357 [MTOR] + PADG_03004 [MLST8]
the complex of PADG_11885 [RAPTOR] + PADG_00357 [MTOR] + PADG_03004 [MLST8] -> PADG_00597 [SCH9] (phosphorylation)
the complex of PADG_11885 [RAPTOR] + PADG_00357 [MTOR] + PADG_03004 [MLST8] -| PADG_03569 [ATG13] (phosphorylation)
PADG_00597 [SCH9] -| PADG_11275 [MAPK7]; PADG_00079 [RIM15]
PADG_11275 [MAPK7] -| PADG_07154 [PKA]/PADG_07326 [PKA] (phosphorylation)
the complex of PADG_02209 [EIF2AK4] + PADG_06160 [EIF2S1] + PADG_11885 [RAPTOR] + PADG_00357 [MTOR] + PADG_03004 [MLST8] -| PADG_02209 [EIF2AK4] (phosphorylation)
PADG_02209 [EIF2AK4] -> PADG_06160 [EIF2S1] (phosphorylation)
the complex of PADG_05566 [IGBP1] + PADG_11885 [RAPTOR] + PADG_00357 [MTOR] + PADG_03004 [MLST8] + PADG_04974 [PPP2C] -> PADG_05566 [IGBP1] (phosphorylation)
PADG_05566 [IGBP1] -> PADG_04974 [PPP2C]
PADG_04974 [PPP2C] -| PADG_03153 [ULK2] (dephosphorylation, indirect effect)
PADG_05308 [TIPRL] -| PADG_05566 [IGBP1]
PADG_02549 [BECN] --- PADG_07335 [PIK3C3]
PADG_07335 [PIK3C3] -> 1-Phosphatidyl-D-myo-inositol (phosphorylation)
PADG_11937 [IPMK] -| 1-Phosphatidyl-1D-myo-inositol 3-phosphate (indirect effect)
1-Phosphatidyl-1D-myo-inositol 3-phosphate -> PADG_05551 [WIPI1_2]
PADG_11604 [PIK3R4] -> PADG_07335 [PIK3C3]
PADG_01408 [MTMR6_7_8] -> 1-Phosphatidyl-1D-myo-inositol 3-phosphate (dephosphorylation)
PADG_05060 [IP6K] -| 1-Phosphatidyl-1D-myo-inositol 3-phosphate (indirect effect)
PADG_07843 [ATG7] -> PADG_03599 [ATG12]; PADG_08109 [GABARAP]
PADG_03961 [ATG10L] -> PADG_03599 [ATG12]
PADG_01350 [ATG5] --- PADG_03599 [ATG12]
the complex of PADG_03599 [ATG12] + PADG_01350 [ATG5] -> PADG_08109 [GABARAP] (indirect effect)
the complex of PADG_03599 [ATG12] + PADG_01350 [ATG5] -> PADG_02192 [ATG3]
PADG_02192 [ATG3] -> PADG_08109 [GABARAP]
PADG_05908 [ATG4] -> PADG_08109 [GABARAP]
PADG_05908 [ATG4] -| the complex of Phosphatidylethanolamine + PADG_08109 [GABARAP]

Genes
PADG_05282: uncharacterized protein [K07827]
PADG_05489: Ras-like protein [K07827]
PADG_05946: uncharacterized protein [K07827]
PADG_07154: AGC/PKA protein kinase [K04345; EC 2.7.11.11]
PADG_07326: AGC/PKA protein kinase [K04345; EC 2.7.11.11]
PADG_08255: CAMKK protein kinase [K21157; EC 2.7.11.1]
PADG_06441: CAMK/CAMKL/AMPK protein kinase [K12761; EC 2.7.11.1]
PADG_03153: ULK/ULK protein kinase [K08269; EC 2.7.11.1]
PADG_03569: uncharacterized protein [K08331]
PADG_07100: uncharacterized protein [K08329]
PADG_04926: autophagy protein ATG9 [K17907]
PADG_04824: uncharacterized protein [K17906]
PADG_05551: uncharacterized protein [K17908]
PADG_00760: uncharacterized protein [K21141]
PADG_00661: autophagy protein ATG11 [K08330]
PADG_02125: actin-related protein 2 [K17260]
PADG_05538: actin-related protein 3 [K18584]
PADG_03959: uncharacterized protein [K05757]
PADG_07733: uncharacterized protein [K05758]
PADG_02401: uncharacterized protein [K05756]
PADG_07930: uncharacterized protein [K05755]
PADG_00945: uncharacterized protein [K05754]
PADG_00597: AGC/AKT protein kinase [K19800; EC 2.7.11.1]
PADG_11275: CMGC/MAPK protein kinase [K04464; EC 2.7.11.24]
PADG_04921: serine C-palmitoyltransferase LCB1 [K00654; EC 2.3.1.50]
PADG_01990: uncharacterized protein [K00654; EC 2.3.1.50]
PADG_11885: ubiquitin-binding TORC1 subunit KOG1 [K07204]
PADG_00357: uncharacterized protein [K07203; EC 2.7.11.1]
PADG_03004: uncharacterized protein [K08266]
PADG_05566: uncharacterized protein [K17606]
PADG_04974: serine/threonine-protein phosphatase PP2A catalytic subunit [K04382; EC 3.1.3.16]
PADG_05308: uncharacterized protein [K17607]
PADG_00079: AGC protein kinase [K12767; EC 2.7.11.36]
PADG_02209: PEK/GCN2 protein kinase [K16196; EC 2.7.11.1]
PADG_06160: translation initiation factor eIF2 subunit alpha [K03237]
PADG_04220: CMGC/CDK/CDK5 protein kinase [K06655; EC 2.7.11.22]
PADG_07704: CMGC/CDK/CDK5 protein kinase [K06655; EC 2.7.11.22]
PADG_11371: uncharacterized protein [K21197]
PADG_08109: ubiquitin-like protein ATG8 [K08341]
PADG_02549: beclin 1 [K08334]
PADG_11604: VPS15 protein kinase [K08333; EC 2.7.11.1]
PADG_07335: phosphatidylinositol 3-kinase VPS34 [K00914; EC 2.7.1.137]
PADG_11937: inositol polyphosphate multikinase [K00915; EC 2.7.1.140, 2.7.1.151]
PADG_05060: inositol polyphosphate kinase KCS1 [K07756; EC 2.7.4.21]
PADG_01408: phosphatidylinositol-3-phosphatase YMR1 [K18083; EC 3.1.3.64, 3.1.3.95]
PADG_03599: ubiquitin-like protein ATG12 [K08336]
PADG_07843: ubiquitin-like modifier-activating enzyme ATG7 [K08337]
PADG_03961: uncharacterized protein [K17888]
PADG_01350: autophagy protein 5 [K08339]
PADG_02192: uncharacterized protein [K08343]
PADG_05908: cysteine protease ATG4 [K08342; EC 3.4.22.-]
PADG_04959: uncharacterized protein [K08502]
PADG_01644: v-SNARE protein VTI1 [K08493]
PADG_00187: palmitoyltransferase YKT6 [K08516]
PADG_00898: AAA family ATPase SEC18 [K06027; EC 3.6.4.6]
PADG_07014: uncharacterized protein [K15296]
PADG_05608: Rab family GTPase YPT7 [K07897; EC 3.6.5.2]
PADG_03739: uncharacterized protein [K20195]
PADG_05018: tethering complex subunit PEP5 [K20179]
PADG_06891: tethering complex subunit VPS16 [K20180]
PADG_02233: tethering complex subunit PEP3 [K20181]
PADG_07658: tethering complex ATP-binding subunit VPS33 [K20182]
PADG_06778: CORVET complex subunit VPS3 [K20177]
PADG_07826: CORVET complex membrane-binding subunit VPS8 [K20178]
PADG_07204: uncharacterized protein [K20183]
PADG_00985: uncharacterized protein [K20184]
PADG_06248: uncharacterized protein [K12479]
PADG_00634: vacuolar protease A [K01381; EC 3.4.23.25]
PADG_07422: uncharacterized protein [K01336; EC 3.4.21.48, 3.4.21.-]
PADG_07910: uncharacterized protein [K01336; EC 3.4.21.48, 3.4.21.-]
PADG_01199: triglyceride lipase ATG15 [K17900; EC 3.1.1.3]
PADG_07847: uncharacterized protein [K06902]
PADG_04109: uncharacterized protein [K14209]
